TP53 Regulates Transcription of Cell Cycle Genes

Organism: Saccharomyces cerevisiae
Source: Reactome R-SCE-6791312; GO: DNA damage response, signal transduction by p53 class mediator (GO:0030330)

Inferred computationally, by protein orthology, from the curated human pathway; names of forms and residue numbers follow that pathway's proteins.

Parent pathway: Transcriptional Regulation by TP53
Sub-pathways:
- TP53 regulates transcription of additional cell cycle genes whose exact role in the p53 pathway remain uncertain

Evidence (PubMed): 9659898, 22802529, 22252318, 17719541, 24096481, 22172947, 7784094, 16140933, 8944033, 7973727, 20352051, 16772293, 15186775, 8242751, 11814693, 19276069, 9184226, 18337750, 22802528, 11896574, 20460379, 15574328, 12897130, 16160013, 11574543, 20817677, 26122615, 8242752, 12692263, 10891498, 11812999, 14968113, 23236473, 23485469, 10524633, 9712883, 9671765, 24739573, 18719709, 17146433, 20531387, 9780002, 18431400

Participating genes (sub-pathways included) (2): CDC5, MIH1